Aradu.S7YD6 targets
Arachis duranensis, PlantRegMap

Method: promoter scan with the factor's binding motif, no further support

Genes with the motif in their promoter (451):
Aradu.02EIY Aradu.0508T Aradu.05TLW Aradu.06QXF Aradu.06XDW Aradu.07VUH Aradu.0A6ZG Aradu.0A8NK Aradu.0CT4K Aradu.0EM6K Aradu.0FG6K Aradu.0IN8I Aradu.0M5KE Aradu.0Q6Y1 Aradu.0QJ0H Aradu.0W3NQ Aradu.0WM6L Aradu.0Y260 Aradu.158JQ Aradu.1I7E9 Aradu.1IX3W Aradu.1S3NC Aradu.1VL8H Aradu.20TWF Aradu.21GHZ
Aradu.22VJY Aradu.23I92 Aradu.25986 Aradu.26PEH Aradu.297AK Aradu.2A606 Aradu.2I2C0 Aradu.2IP37 Aradu.2M4L7 Aradu.2P1ME Aradu.2X14D Aradu.2X4WG Aradu.395PZ Aradu.3C2YM Aradu.3M389 Aradu.3P5DT Aradu.3SF2D Aradu.3T4GH Aradu.41W58 Aradu.42JCX Aradu.44LNV Aradu.466HX Aradu.471G0 Aradu.47LJL Aradu.48DYG
Aradu.49T9W Aradu.4PU4Z Aradu.4UU18 Aradu.5625E Aradu.56C76 Aradu.5BD4V Aradu.5ED65 Aradu.5GI9E Aradu.5J1UL Aradu.5Q7U7 Aradu.5S2XJ Aradu.5V1WF Aradu.630IP Aradu.69N1L Aradu.6C8N6 Aradu.6H4PP Aradu.6HQ2B Aradu.6L3MV Aradu.6L63R Aradu.6P5ZQ Aradu.6RF6E Aradu.6T4IB Aradu.6ZW09 Aradu.7065G Aradu.714NZ
Aradu.72ZZF Aradu.734NR Aradu.7462V Aradu.77B66 Aradu.790V9 Aradu.7DE4K Aradu.7M26B Aradu.7V43S Aradu.7Z3JM Aradu.80WA5 Aradu.83NKD Aradu.883SN Aradu.88VKD Aradu.8ED3J Aradu.8EP96 Aradu.8G7CT Aradu.8J00F Aradu.8R7XJ Aradu.8T38A Aradu.92L20 Aradu.92NBY Aradu.947SP Aradu.9489D Aradu.94MD3 Aradu.98P27
Aradu.9AZ5N Aradu.9B4VR Aradu.9K5UD Aradu.9R6MQ Aradu.9R95M Aradu.9V5IY Aradu.A0MWV Aradu.A35HY Aradu.A5HXI Aradu.A68HE Aradu.A79KF Aradu.A85WL Aradu.AG769 Aradu.AJ0AG Aradu.AJ37U Aradu.AK14P Aradu.AT4A3 Aradu.AT5AX Aradu.AX3Z0 Aradu.B11YJ Aradu.B18E9 Aradu.B432D Aradu.B4WS8 Aradu.B5SYV Aradu.B6WV3
Aradu.B8U65 Aradu.B90GQ Aradu.B9WP5 Aradu.BAE6P Aradu.BF0WP Aradu.BM69P Aradu.BNJ67 Aradu.BP2K6 Aradu.BQ75M Aradu.BR1UF Aradu.BT8WT Aradu.BZ78C Aradu.BZ893 Aradu.C1Q4D Aradu.C3FIF Aradu.C5XQX Aradu.C6VT4 Aradu.C7QG4 Aradu.CED81 Aradu.CFQ9F Aradu.CGP4R Aradu.CI6AA Aradu.CIS5W Aradu.CJ964 Aradu.CK4T7
Aradu.CQ85M Aradu.CS1KJ Aradu.CVZ7V Aradu.CW391 Aradu.CWT7S Aradu.D15YQ Aradu.D2L61 Aradu.D43UE Aradu.D4N6E Aradu.D4TC3 Aradu.D51RM Aradu.D5WY3 Aradu.D61G4 Aradu.D87LJ Aradu.D8AKW Aradu.D8MN6 Aradu.DA2A9 Aradu.DHU41 Aradu.DK67P Aradu.DQP6N Aradu.DT3LR Aradu.DUI6G Aradu.E1JFV Aradu.E3CYC Aradu.E59A8
Aradu.E5LC7 Aradu.E61B1 Aradu.E62NC Aradu.E70U7 Aradu.E74TS Aradu.E7Q3J Aradu.EH3DA Aradu.EIY0H Aradu.EMW7W Aradu.EP05F Aradu.ERC3E Aradu.EV6XS Aradu.EZ1CV Aradu.F2XSS Aradu.F5RVI Aradu.F64Z1 Aradu.F65Q6 Aradu.F6LZ6 Aradu.F77Q2 Aradu.F8XIB Aradu.F9JAF Aradu.FA3GL Aradu.FD2E7 Aradu.FM5GB Aradu.FN5H7
Aradu.FUK65 Aradu.FX3HN Aradu.G0YXP Aradu.G38WP Aradu.G3JIV Aradu.G5CUW Aradu.G5R86 Aradu.G63P6 Aradu.G894F Aradu.G96LR Aradu.GE5ZY Aradu.GF3W7 Aradu.GJG28 Aradu.GQD5X Aradu.GW6MZ Aradu.H0K1Y Aradu.H0PJH Aradu.H0SGA Aradu.H26ZU Aradu.H76RB Aradu.H7DF4 Aradu.H7GIV Aradu.H8XMU Aradu.H9L9T Aradu.HC4TT
Aradu.HCT1E Aradu.HF8VU Aradu.HIJ7L Aradu.HK9XD Aradu.HPB41 Aradu.HQ2TP Aradu.HQX6B Aradu.HTX30 Aradu.HUA9M Aradu.I1GRS Aradu.I38Z6 Aradu.I5TJY Aradu.I6A0B Aradu.I73XP Aradu.I7YFB Aradu.I80XN Aradu.I8P7S Aradu.IG7P4 Aradu.ILV24 Aradu.IS0UN Aradu.ISE5U Aradu.IZ2A8 Aradu.J24CT Aradu.J3N0J Aradu.J3YIL
Aradu.J45JW Aradu.JA0DR Aradu.JB39Y Aradu.JG8Q0 Aradu.JL8Y8 Aradu.JPL2X Aradu.JU796 Aradu.JZ5YG Aradu.K1ND2 Aradu.K2PD8 Aradu.K67E4 Aradu.K76WG Aradu.K7SCJ Aradu.K8DY2 Aradu.K8K58 Aradu.K9PWW Aradu.KBD84 Aradu.KGT1D Aradu.KNR1W Aradu.KP3HL Aradu.KU4AZ Aradu.KW5QZ Aradu.KW9BD Aradu.KZ2JX Aradu.L07CB
Aradu.L0CBS Aradu.L33A4 Aradu.L4ZI8 Aradu.L6Y86 Aradu.L7WEK Aradu.L9TS4 Aradu.LJ1CG Aradu.LK7KL Aradu.LR2WR Aradu.LVX7Z Aradu.M0IJ4 Aradu.M2A53 Aradu.M4EHD Aradu.M66BW Aradu.M7LHV Aradu.M8RTT Aradu.M8YYB Aradu.MB004 Aradu.MJT2G Aradu.MK7EF Aradu.MT30J Aradu.MW13W Aradu.N2LMY Aradu.N457U Aradu.N9WZ2
Aradu.NAJ16 Aradu.NE9UM Aradu.NF04C Aradu.NF293 Aradu.NGX3D Aradu.NH43V Aradu.NI3KM Aradu.NJS73 Aradu.NK9UG Aradu.NSE79 Aradu.NUT0F Aradu.NW3U6 Aradu.P5PIT Aradu.P5YE4 Aradu.P6HAA Aradu.PB1FR Aradu.PBR53 Aradu.PDS8K Aradu.PG2U7 Aradu.PH8VS Aradu.PKQ6L Aradu.PSJ98 Aradu.Q016U Aradu.Q356L Aradu.Q57RT
Aradu.Q6DD2 Aradu.Q9U7S Aradu.QAV8U Aradu.QJ13M Aradu.QL7M2 Aradu.QPL35 Aradu.QX6MG Aradu.R1YAT Aradu.R3KCC Aradu.R4JGP Aradu.R5FQX Aradu.R6RRG Aradu.R6V8Y Aradu.R79AA Aradu.R9A82 Aradu.R9DDU Aradu.RE2WJ Aradu.RHX7G Aradu.RR8PW Aradu.RT17Y Aradu.RZ908 Aradu.S0JSG Aradu.S1ZNM Aradu.S2YP4 Aradu.S4VQK
Aradu.S7D0B Aradu.SB9IZ Aradu.SK8YF Aradu.SLF87 Aradu.SM8C1 Aradu.SMF39 Aradu.SZN7B Aradu.T08NC Aradu.T1F5D Aradu.T5QCT Aradu.TAV65 Aradu.TBV51 Aradu.TF1N7 Aradu.TJ8F5 Aradu.TMD79 Aradu.TRD0U Aradu.TRU9B Aradu.TWL7A Aradu.TX2QD Aradu.U2417 Aradu.U2XYQ Aradu.U3PHX Aradu.U4S3Y Aradu.U53L9 Aradu.U5IMJ
Aradu.U6RXK Aradu.U987Q Aradu.U9XTP Aradu.UBS58 Aradu.UD9XR Aradu.UDD6Q Aradu.UDE5G Aradu.UF40D Aradu.UH16H Aradu.UJF1P Aradu.UNE34 Aradu.UR1K0 Aradu.UT0N9 Aradu.UV8JW Aradu.V36WV Aradu.V3ILM Aradu.V3TV0 Aradu.V56CC Aradu.V5ATH Aradu.V5BB2 Aradu.V7PE8 Aradu.VM6CH Aradu.VN9B9 Aradu.VRH2C Aradu.VTU8T
Aradu.VY817 Aradu.W0CCT Aradu.W4AT4 Aradu.W5M0Q Aradu.W7F6J Aradu.W7RTE Aradu.W8B3B Aradu.W8Y13 Aradu.W91D2 Aradu.WB7Y4 Aradu.WEF01 Aradu.WEZ9F Aradu.WL7ND Aradu.WN46D Aradu.WU4A9 Aradu.WZ2NF Aradu.X0122 Aradu.X0RNL Aradu.X3NJ9 Aradu.X51ME Aradu.X5Y05 Aradu.XBA07 Aradu.XC4LK Aradu.XDP0M Aradu.XE9AS
Aradu.XN73Q Aradu.Y0GMD Aradu.Y20S8 Aradu.Y5HX4 Aradu.Y7C8M Aradu.Y878S Aradu.YEB6U Aradu.YI5CU Aradu.YQ5EP Aradu.YSV0A Aradu.YU8LL Aradu.YXZ6D Aradu.Z0E8D Aradu.Z0G6J Aradu.Z0NL4 Aradu.Z17B7 Aradu.Z21WN Aradu.Z40MR Aradu.Z97F9 Aradu.Z9K5D Aradu.Z9N69 Aradu.ZC28Q Aradu.ZL960 Aradu.ZW5JF Aradu.ZW8JA
Aradu.ZY67R
